Phosphatidylinositol phosphate biosynthesis in Kineococcus xinjiangensis

Class: Phospholipid metabolism. Proteins placed by automatic annotation (unreviewed entries).

Member. Genes: CLV92_10553 (A0A2S6INW5)
  1,2-di-(9Z-octadecenoyl)-sn-glycero-3-cytidine-5'-diphosphate + 1D-myo-inositol 3-phosphate = 1,2-di-(9Z-octadecenoyl)-sn-glycero-3-phospho-(1D-myo-inositol-3-phosphate) + CMP + H(+) [RHEA:61216]
  a CDP-1,2-diacyl-sn-glycerol + 1D-myo-inositol 3-phosphate = a 1,2-diacyl-sn-glycero-3-phospho-(1D-myo-inositol-3-phosphate) + CMP + H(+) [RHEA:60504]
